Gut microbiome atlas model msp_0980: Glutathione metabolism
Organism: unclassified Prevotella (metagenomic species pangenome msp_0980)
6 reactions.
The model file names no subsystems; reactions are grouped by the subsystem or pathway that their identifiers have in BiGG, VMH, KEGG or MetaCyc, so a group may be only a fragment of its pathway.

reaction | equation | compartment | EC | gene rule | PMID
rxn00198: Isocitrate:NADP+ oxidoreductase (decarboxylating) | NADP + Isocitrate => NADPH + CO2 + 2-Oxoglutarate | cytosol | 1.1.1.42 | - | -
rxn00205: Glutathione:hydrogen-peroxide oxidoreductase | H2O2 + 2 GSH => 2 H2O + Oxidized glutathione | cytosol | 1.11.1.9 | - | -
rxn00350: glutathione hydralase (periplasmic) | H2O + GSH <=> L-Glutamate + Cys-Gly | cytosol | 2.3.2.2, 3.4.11.4 | - | -
rxn00650: membrane alanyl aminopeptidase | H2O + Cys-Gly <=> Glycine + L-Cysteine | cytosol | 3.4.11.2, 3.4.11.1, 3.4.11.23, 3.4.13.3 | - | -
rxn12053: 2'-deoxyribonucleoside-diphosphate:tryparedoxin-disulfide | H2O + 2'-Deoxyribonucleoside diphosphate + Tryparedoxin disulfide => 2 H+ + Ribonucleoside diphosphate + Tryparedoxin | cytosol | 1.17.4.1 | - | -
rxn12054: 2'-deoxyribonucleoside-diphosphate:trypanothione-disulfide | TSH + Ribonucleoside diphosphate => H2O + TSST + 2'-Deoxyribonucleoside diphosphate | cytosol | 1.17.4.1 | - | -